L-phenylalanine degradation in Spongiactinospora gelatinilytica

Class: Amino-acid degradation. Proteins placed by automatic annotation (unreviewed entries).

Other members. Genes: fahA (C1I98_18425, A0A2W2G0P5)
